One subsystem of 684066.8 (emmamglass/ProbioticsAndWomensHealth), a genome-scale metabolic model of Streptococcus lactarius: 4 reactions and 8 genes.
The model file names no subsystems; reactions are grouped by the subsystem or pathway that their identifiers have in BiGG, VMH, KEGG or MetaCyc, so a group may be only a fragment of its pathway.
The model names genes by KEGG entries, such as achr:C2U31_11105. These are probably homologs, not this organism's own genes.

- Propionate + ATP ⇌ ADP + Propionyl phosphate in the cytosol. ATP:propanoate phosphotransferase (EC 2.7.2.1, 2.7.2.15), encoded by achr:C2U31_11105 or scp:HMPREF0833_11663.
- Phosphate + Propionyl-CoA ⇌ Propionyl phosphate + CoA in the cytosol. PTAALT-RXN (EC 2.3.1.-, 2.3.1.222, 2.3.1.8), encoded by ski:D7D50_08150 or fbt:D770_23650.
- 2-Hydroxybutyrate + NAD ⇌ NADH + H+ + 2-Oxobutyrate in the cytosol. 2-Hydroxybutyrate:NAD+ oxidoreductase (EC 1.1.1.27), encoded by strs:SSAL8618_06265 or scp:HMPREF0833_10119.
- 2-Oxobutyrate + CoA ⇌ Propionyl-CoA + Formate in the cytosol. 2-Oxobutanoate formate lyase (EC 2.3.1.-, 2.3.1.54), encoded by scp:HMPREF0833_11223 or sig:N596_08720.

Genes: scp:HMPREF0833_11223, sig:N596_08720, ski:D7D50_08150, fbt:D770_23650, achr:C2U31_11105, scp:HMPREF0833_11663, strs:SSAL8618_06265, scp:HMPREF0833_10119

Subsystem: Propanoate metabolism